Coenzyme A biosynthesis in Shimia litoralis

Class: Cofactor biosynthesis. Proteins placed by automatic annotation (unreviewed entries).

Sub-pathway: CoA from (R)-pantothenate
Step 1 of 5: pantothenate kinase (EC 2.7.1.33). Genes: coaX (FAP39_03675, A0A4U7N740)
  (R)-pantothenate + ATP = (R)-4'-phosphopantothenate + ADP + H(+) [RHEA:16373]
Step 3 of 5: phosphopantothenoylcysteine decarboxylase (EC 4.1.1.36); phosphopantothenate--cysteine ligase (CTP) (EC 6.3.2.5). Genes: coaBC (FAP39_01005, A0A4U7N921)
  N-[(R)-4-phosphopantothenoyl]-L-cysteine + H(+) = (R)-4'-phosphopantetheine + CO2 [RHEA:16793]
  (R)-4'-phosphopantothenate + L-cysteine + CTP = N-[(R)-4-phosphopantothenoyl]-L-cysteine + CMP + diphosphate + H(+) [RHEA:19397]
Step 4 of 5: pantetheine-phosphate adenylyltransferase (EC 2.7.7.3). Genes: coaD (FAP39_08905, A0A4U7N547)
  (R)-4'-phosphopantetheine + ATP + H(+) = 3'-dephospho-CoA + diphosphate [RHEA:19801]
Step 5 of 5: dephospho-CoA kinase (EC 2.7.1.24). Genes: coaE (FAP39_14790, A0A4U7MWU9)
  3'-dephospho-CoA + ATP = ADP + CoA + H(+) [RHEA:18245]
